A KEGG organism pathway
Organism: Moraxella nasibovis (Prokaryotes > Bacteria > other Gammaproteobacteria > Moraxella)
The steps and any description are KEGG's general ones. This genome's genes are matched to them by orthology.

Reaction sequence 1:
1. Pyruvate => (S)-2-Acetolactate. (S)-2-Acetolactate + CO2 <=> 2 Pyruvate (R00226, EC 2.2.1.6). Catalysed by acetolactate synthase I/II/III large subunit: LU290_08720; acetolactate synthase I/III small subunit: ilvN (LU290_08715).
2. (S)-2-Acetolactate <=> 3-Hydroxy-3-methyl-2-oxobutanoic acid (R05071, EC 1.1.1.86). Catalysed by ketol-acid reductoisomerase: ilvC (LU290_08710).
3. 3-Hydroxy-3-methyl-2-oxobutanoic acid <=> (R)-2,3-Dihydroxy-3-methylbutanoate. (R)-2,3-Dihydroxy-3-methylbutanoate + NADP+ <=> 3-Hydroxy-3-methyl-2-oxobutanoic acid + NADPH + H+ (R04440, EC 1.1.1.86). Catalysed by ketol-acid reductoisomerase: ilvC.
* Alternative to steps 2-3: (S)-2-Acetolactate => (R)-2,3-Dihydroxy-3-methylbutanoate. (R)-2,3-Dihydroxy-3-methylbutanoate + NADP+ <=> (S)-2-Acetolactate + NADPH + H+ (R04439, EC 1.1.1.86). Catalysed by ketol-acid reductoisomerase: ilvC.
4. (R)-2,3-Dihydroxy-3-methylbutanoate => 3-Methyl-2-oxobutanoic acid. (R)-2,3-Dihydroxy-3-methylbutanoate <=> 3-Methyl-2-oxobutanoic acid + H2O (R04441, EC 4.2.1.9). Catalysed by dihydroxy-acid dehydratase: ilvD (LU290_04670).
5. 3-Methyl-2-oxobutanoic acid => L-Valine. L-Valine + 2-Oxoglutarate <=> 3-Methyl-2-oxobutanoic acid + L-Glutamate (R01214, EC 2.6.1.42). Catalysed by branched-chain amino acid aminotransferase: LU290_04470.
6. New starting compound: 2-Oxobutanoate => (S)-2-Aceto-2-hydroxybutanoate. Pyruvate + 2-Oxobutanoate <=> (S)-2-Aceto-2-hydroxybutanoate + CO2 (R08648, EC 2.2.1.6). Catalysed by acetolactate synthase I/II/III large subunit: LU290_08720; acetolactate synthase I/III small subunit: ilvN.
7. (S)-2-Aceto-2-hydroxybutanoate <=> (R)-3-Hydroxy-3-methyl-2-oxopentanoate (R05069, EC 1.1.1.86). Catalysed by ketol-acid reductoisomerase: ilvC.
8. (R)-3-Hydroxy-3-methyl-2-oxopentanoate <=> (R)-2,3-Dihydroxy-3-methylpentanoate. (R)-2,3-Dihydroxy-3-methylpentanoate + NADP+ <=> (R)-3-Hydroxy-3-methyl-2-oxopentanoate + NADPH + H+ (R05068, EC 1.1.1.86). Catalysed by ketol-acid reductoisomerase: ilvC.
9. (R)-2,3-Dihydroxy-3-methylpentanoate => (S)-3-Methyl-2-oxopentanoic acid. (R)-2,3-Dihydroxy-3-methylpentanoate <=> (S)-3-Methyl-2-oxopentanoic acid + H2O (R05070, EC 4.2.1.9). Catalysed by dihydroxy-acid dehydratase: ilvD.
10. (S)-3-Methyl-2-oxopentanoic acid => L-Isoleucine. L-Isoleucine + 2-Oxoglutarate <=> (S)-3-Methyl-2-oxopentanoic acid + L-Glutamate (R02199, EC 2.6.1.42). Catalysed by branched-chain amino acid aminotransferase: LU290_04470.

Reaction sequence 2:
1. 3-Methyl-2-oxobutanoic acid + Acetyl-CoA => alpha-Isopropylmalate. alpha-Isopropylmalate + CoA <=> Acetyl-CoA + 3-Methyl-2-oxobutanoic acid + H2O (R01213, EC 2.3.3.13). Catalysed by 2-isopropylmalate synthase: leuA (LU290_04805).
2. alpha-Isopropylmalate <=> (2R,3S)-3-Isopropylmalate. alpha-Isopropylmalate <=> 2-Isopropylmaleate + H2O (R03968, EC 4.2.1.33). Catalysed by 3-isopropylmalate/(R)-2-methylmalate dehydratase large subunit: leuC (LU290_05810); 3-isopropylmalate/(R)-2-methylmalate dehydratase small subunit: leuD (LU290_05785). Then: (2R,3S)-3-Isopropylmalate <=> 2-Isopropylmaleate + H2O (R04001, EC 4.2.1.33). Catalysed by 3-isopropylmalate/(R)-2-methylmalate dehydratase large subunit: leuC; 3-isopropylmalate/(R)-2-methylmalate dehydratase small subunit: leuD.
3. (2R,3S)-3-Isopropylmalate => 4-Methyl-2-oxopentanoate. (2R,3S)-3-Isopropylmalate + NAD+ <=> (2S)-2-Isopropyl-3-oxosuccinate + NADH + H+ (R04426, EC 1.1.1.85). Catalysed by 3-isopropylmalate dehydrogenase: leuB (LU290_05775). Then: 4-Methyl-2-oxopentanoate + CO2 <=> (2S)-2-Isopropyl-3-oxosuccinate (R01652). Non-enzymatic.

Reaction sequence 3 (genes listed for only part of it):
1. Pyruvate => (R)-2-Methylmalate. Reaction R07399. No gene is listed for this step.
2. (R)-2-Methylmalate => 2-Methylmaleate. (R)-2-Methylmalate <=> 2-Methylmaleate + H2O (R03896, EC 4.2.1.35). Catalysed by 3-isopropylmalate/(R)-2-methylmalate dehydratase large subunit: leuC; 3-isopropylmalate/(R)-2-methylmalate dehydratase small subunit: leuD.
3. 2-Methylmaleate => D-erythro-3-Methylmalate. 2-Methylmaleate + H2O <=> D-erythro-3-Methylmalate (R03898, EC 4.2.1.35). Catalysed by 3-isopropylmalate/(R)-2-methylmalate dehydratase large subunit: leuC; 3-isopropylmalate/(R)-2-methylmalate dehydratase small subunit: leuD.
4. D-erythro-3-Methylmalate => 2-Oxobutanoate. 2-Oxobutanoate + CO2 + NADH + H+ <=> D-erythro-3-Methylmalate + NAD+ (R00994, EC 1.1.1.85). Catalysed by 3-isopropylmalate dehydrogenase: leuB.

Further reactions:
* L-Threonine => 2-Oxobutanoate. L-Threonine <=> 2-Oxobutanoate + Ammonia (R00996, EC 4.3.1.19). Catalysed by threonine dehydratase: ilvA (LU290_02890).
* 3-Methyl-2-oxobutanoic acid <=> L-Valine. L-Valine + Pyruvate <=> 3-Methyl-2-oxobutanoic acid + L-Alanine (R01215, EC 2.6.1.66). Catalysed by valine--pyruvate aminotransferase: LU290_00050; alanine-synthesizing transaminase: LU290_03945.
* L-Leucine <=> 4-Methyl-2-oxopentanoate. L-Leucine + 2-Oxoglutarate <=> 4-Methyl-2-oxopentanoate + L-Glutamate (R01090, EC 2.6.1.42). Catalysed by branched-chain amino acid aminotransferase: LU290_04470.

Name of this pathway: Valine, leucine and isoleucine biosynthesis - Moraxella nasibovis
KEGG pathway mnj00290
Class: Metabolism > Amino acid metabolism

Modules complete in this genome:
* Valine/isoleucine biosynthesis, pyruvate => valine / 2-oxobutanoate => isoleucine (M00019)
* Isoleucine biosynthesis, threonine => 2-oxobutanoate => isoleucine (M00570)
* Leucine biosynthesis, 2-oxoisovalerate => 2-oxoisocaproate (M00432)
